Organism: Oncorhynchus mykiss. Proteins placed by automatic annotation (unreviewed entries).

Member: carnitine O-palmitoyltransferase (EC 2.3.1.21). Genes: D9Z8Q8, cpt1 (Q2UZM8), CPT1 (Q8AYL4), LOC118964966 (A0A8C7NJ79), LOC110491659 (A0A8C7PCH7), cpt1ab (A0A8C7PP36), ENSOMYG00000021870.2 (A0A8C7RJ96), LOC100329197 (A0A8C7SHA5), ENSOMYG00000070044.1 (A0A8K9UGB3)
  (R)-carnitine + hexadecanoyl-CoA = O-hexadecanoyl-(R)-carnitine + CoA [RHEA:12661]
Member: carnitine O-palmitoyltransferase (EC 2.3.1.21); carnitine O-octanoyltransferase (EC 2.3.1.137). Genes: cpt2 (A0A8C7TQB3)
  (R)-carnitine + hexadecanoyl-CoA = O-hexadecanoyl-(R)-carnitine + CoA [RHEA:12661]
  octanoyl-CoA + (R)-carnitine = O-octanoyl-(R)-carnitine + CoA [RHEA:17177]
  4,8-dimethylnonanoyl-CoA + (R)-carnitine = O-4,8-dimethylnonanoyl-(R)-carnitine + CoA [RHEA:44860]
  tetradecanoyl-CoA + (R)-carnitine = O-tetradecanoyl-(R)-carnitine + CoA [RHEA:44832]
  (R)-carnitine + (9Z)-octadecenoyl-CoA = O-(9Z)-octadecenoyl-(R)-carnitine + CoA [RHEA:44856]
  (9Z)-tetradecenoyl-CoA + (R)-carnitine = O-(9Z)-tetradecenoyl-(R)-carnitine + CoA [RHEA:44848]
  (5Z)-tetradecenoyl-CoA + (R)-carnitine = O-(5Z)-tetradecenoyl-(R)-carnitine + CoA [RHEA:44852]
  dodecanoyl-CoA + (R)-carnitine = O-dodecanoyl-R-carnitine + CoA [RHEA:40279]
  decanoyl-CoA + (R)-carnitine = O-decanoyl-(R)-carnitine + CoA [RHEA:44828]
  (R)-carnitine + octadecanoyl-CoA = O-octadecanoyl-(R)-carnitine + CoA [RHEA:44840]
  eicosanoyl-CoA + (R)-carnitine = O-eicosanoyl-(R)-carnitine + CoA [RHEA:44844]
Member: carnitine O-palmitoyltransferase (EC 2.3.1.21); carnitine O-octanoyltransferase (EC 2.3.1.137). Genes: cpt2 (A0A8C7WBJ5)
  (R)-carnitine + hexadecanoyl-CoA = O-hexadecanoyl-(R)-carnitine + CoA [RHEA:12661]
  octanoyl-CoA + (R)-carnitine = O-octanoyl-(R)-carnitine + CoA [RHEA:17177]
  4,8-dimethylnonanoyl-CoA + (R)-carnitine = O-4,8-dimethylnonanoyl-(R)-carnitine + CoA [RHEA:44860]
  eicosanoyl-CoA + (R)-carnitine = O-eicosanoyl-(R)-carnitine + CoA [RHEA:44844]
  (9Z)-tetradecenoyl-CoA + (R)-carnitine = O-(9Z)-tetradecenoyl-(R)-carnitine + CoA [RHEA:44848]
  decanoyl-CoA + (R)-carnitine = O-decanoyl-(R)-carnitine + CoA [RHEA:44828]
  (R)-carnitine + octadecanoyl-CoA = O-octadecanoyl-(R)-carnitine + CoA [RHEA:44840]
  (R)-carnitine + (9Z)-octadecenoyl-CoA = O-(9Z)-octadecenoyl-(R)-carnitine + CoA [RHEA:44856]
  dodecanoyl-CoA + (R)-carnitine = O-dodecanoyl-R-carnitine + CoA [RHEA:40279]
  (5Z)-tetradecenoyl-CoA + (R)-carnitine = O-(5Z)-tetradecenoyl-(R)-carnitine + CoA [RHEA:44852]
  tetradecanoyl-CoA + (R)-carnitine = O-tetradecanoyl-(R)-carnitine + CoA [RHEA:44832]
Member: carnitine O-palmitoyltransferase (EC 2.3.1.21). Genes: LOC118964966 (A0A8K9XMA3)
  (R)-carnitine + hexadecanoyl-CoA = O-hexadecanoyl-(R)-carnitine + CoA [RHEA:12661]
  4,8-dimethylnonanoyl-CoA + (R)-carnitine = O-4,8-dimethylnonanoyl-(R)-carnitine + CoA [RHEA:44860]
Member: enoyl-CoA hydratase (EC 4.2.1.17); long-chain-3-hydroxyacyl-CoA dehydrogenase (EC 1.1.1.211). Genes: LOC110505842 (A0A8K9UKK3)
  a (3S)-3-hydroxyacyl-CoA = a (2E)-enoyl-CoA + H2O [RHEA:16105]
  a 4-saturated-(3S)-3-hydroxyacyl-CoA = a (3E)-enoyl-CoA + H2O [RHEA:20724]
  (3S)-hydroxyhexadecanoyl-CoA + NAD(+) = 3-oxohexadecanoyl-CoA + NADH + H(+) [RHEA:31159]
  (3S)-hydroxydecanoyl-CoA + NAD(+) = 3-oxodecanoyl-CoA + NADH + H(+) [RHEA:31187]
  (3S)-hydroxyhexadecanoyl-CoA = (2E)-hexadecenoyl-CoA + H2O [RHEA:31163]
  (3S)-hydroxyoctanoyl-CoA + NAD(+) = 3-oxooctanoyl-CoA + NADH + H(+) [RHEA:31195]
  (3S)-hydroxytetradecanoyl-CoA + NAD(+) = 3-oxotetradecanoyl-CoA + NADH + H(+) [RHEA:31167]
  (3S)-3-hydroxydodecanoyl-CoA = (2E)-dodecenoyl-CoA + H2O [RHEA:31075]
  (3S)-3-hydroxydodecanoyl-CoA + NAD(+) = 3-oxododecanoyl-CoA + NADH + H(+) [RHEA:31179]
  (3S)-hydroxyoctanoyl-CoA = (2E)-octenoyl-CoA + H2O [RHEA:31199]
  a long-chain (3S)-3-hydroxy fatty acyl-CoA + NAD(+) = a long-chain 3-oxo-fatty acyl-CoA + NADH + H(+) [RHEA:52656]
  1'-[1,2-di-(9Z,12Z-octadecadienoyl)-sn-glycero-3-phospho]-3'-[1-(9Z,12Z-octadecadienoyl)-sn-glycero-3-phospho]-glycerol + (9Z,12Z)-octadecadienoyl-CoA = 1',3'-bis-[1,2-di-(9Z,12Z-octadecadienoyl)-sn-glycero-3-phospho]-glycerol + CoA [RHEA:43672]
  1'-[1,2-di-(9Z,12Z-octadecadienoyl)-sn-glycero-3-phospho]-3'-[1-(9Z,12Z-octadecadienoyl)-sn-glycero-3-phospho]-glycerol + hexadecanoyl-CoA = 1'-[1,2-di-(9Z,12Z-octadecadienoyl)-sn-glycero-3-phospho]-3'-[1-(9Z,12Z-octadecadienoyl)-2-hexadecanoyl-sn-glycero-3-phospho]-glycerol + CoA [RHEA:43680]
  1'-[1,2-di-(9Z,12Z-octadecadienoyl)-sn-glycero-3-phospho]-3'-[1-(9Z,12Z-octadecadienoyl)-sn-glycero-3-phospho]-glycerol + (9Z)-octadecenoyl-CoA = 1'-[1,2-di-(9Z,12Z-octadecadienoyl)-sn-glycero-3-phospho]-3'-[1-(9Z,12Z-octadecadienoyl)-2-(9Z-octadecenoyl)-sn-glycero-3-phospho]-glycerol + CoA [RHEA:43676]
Member: enoyl-CoA hydratase (EC 4.2.1.17); long-chain-3-hydroxyacyl-CoA dehydrogenase (EC 1.1.1.211). Genes: HADHA (A0A8C7RN78)
  a (3S)-3-hydroxyacyl-CoA = a (2E)-enoyl-CoA + H2O [RHEA:16105]
  a 4-saturated-(3S)-3-hydroxyacyl-CoA = a (3E)-enoyl-CoA + H2O [RHEA:20724]
  (3S)-hydroxyhexadecanoyl-CoA + NAD(+) = 3-oxohexadecanoyl-CoA + NADH + H(+) [RHEA:31159]
  (3S)-hydroxydecanoyl-CoA + NAD(+) = 3-oxodecanoyl-CoA + NADH + H(+) [RHEA:31187]
  (3S)-hydroxyhexadecanoyl-CoA = (2E)-hexadecenoyl-CoA + H2O [RHEA:31163]
  (3S)-hydroxyoctanoyl-CoA + NAD(+) = 3-oxooctanoyl-CoA + NADH + H(+) [RHEA:31195]
  (3S)-3-hydroxydodecanoyl-CoA + NAD(+) = 3-oxododecanoyl-CoA + NADH + H(+) [RHEA:31179]
  (3S)-hydroxytetradecanoyl-CoA + NAD(+) = 3-oxotetradecanoyl-CoA + NADH + H(+) [RHEA:31167]
  (3S)-hydroxyoctanoyl-CoA = (2E)-octenoyl-CoA + H2O [RHEA:31199]
  (3S)-3-hydroxydodecanoyl-CoA = (2E)-dodecenoyl-CoA + H2O [RHEA:31075]
  a long-chain (3S)-3-hydroxy fatty acyl-CoA + NAD(+) = a long-chain 3-oxo-fatty acyl-CoA + NADH + H(+) [RHEA:52656]
  1'-[1,2-di-(9Z,12Z-octadecadienoyl)-sn-glycero-3-phospho]-3'-[1-(9Z,12Z-octadecadienoyl)-sn-glycero-3-phospho]-glycerol + hexadecanoyl-CoA = 1'-[1,2-di-(9Z,12Z-octadecadienoyl)-sn-glycero-3-phospho]-3'-[1-(9Z,12Z-octadecadienoyl)-2-hexadecanoyl-sn-glycero-3-phospho]-glycerol + CoA [RHEA:43680]
  1'-[1,2-di-(9Z,12Z-octadecadienoyl)-sn-glycero-3-phospho]-3'-[1-(9Z,12Z-octadecadienoyl)-sn-glycero-3-phospho]-glycerol + (9Z)-octadecenoyl-CoA = 1'-[1,2-di-(9Z,12Z-octadecadienoyl)-sn-glycero-3-phospho]-3'-[1-(9Z,12Z-octadecadienoyl)-2-(9Z-octadecenoyl)-sn-glycero-3-phospho]-glycerol + CoA [RHEA:43676]
  1'-[1,2-di-(9Z,12Z-octadecadienoyl)-sn-glycero-3-phospho]-3'-[1-(9Z,12Z-octadecadienoyl)-sn-glycero-3-phospho]-glycerol + (9Z,12Z)-octadecadienoyl-CoA = 1',3'-bis-[1,2-di-(9Z,12Z-octadecadienoyl)-sn-glycero-3-phospho]-glycerol + CoA [RHEA:43672]
Member: enoyl-CoA hydratase (EC 4.2.1.17); long-chain-3-hydroxyacyl-CoA dehydrogenase (EC 1.1.1.211). Genes: HADHA (A0A8C7RLH1)
  a (3S)-3-hydroxyacyl-CoA = a (2E)-enoyl-CoA + H2O [RHEA:16105]
  a 4-saturated-(3S)-3-hydroxyacyl-CoA = a (3E)-enoyl-CoA + H2O [RHEA:20724]
  (3S)-hydroxyhexadecanoyl-CoA + NAD(+) = 3-oxohexadecanoyl-CoA + NADH + H(+) [RHEA:31159]
  (3S)-hydroxydecanoyl-CoA + NAD(+) = 3-oxodecanoyl-CoA + NADH + H(+) [RHEA:31187]
  (3S)-hydroxyhexadecanoyl-CoA = (2E)-hexadecenoyl-CoA + H2O [RHEA:31163]
  (3S)-hydroxyoctanoyl-CoA + NAD(+) = 3-oxooctanoyl-CoA + NADH + H(+) [RHEA:31195]
  (3S)-hydroxyoctanoyl-CoA = (2E)-octenoyl-CoA + H2O [RHEA:31199]
  (3S)-3-hydroxydodecanoyl-CoA = (2E)-dodecenoyl-CoA + H2O [RHEA:31075]
  (3S)-hydroxytetradecanoyl-CoA + NAD(+) = 3-oxotetradecanoyl-CoA + NADH + H(+) [RHEA:31167]
  (3S)-3-hydroxydodecanoyl-CoA + NAD(+) = 3-oxododecanoyl-CoA + NADH + H(+) [RHEA:31179]
  1'-[1,2-di-(9Z,12Z-octadecadienoyl)-sn-glycero-3-phospho]-3'-[1-(9Z,12Z-octadecadienoyl)-sn-glycero-3-phospho]-glycerol + hexadecanoyl-CoA = 1'-[1,2-di-(9Z,12Z-octadecadienoyl)-sn-glycero-3-phospho]-3'-[1-(9Z,12Z-octadecadienoyl)-2-hexadecanoyl-sn-glycero-3-phospho]-glycerol + CoA [RHEA:43680]
  1'-[1,2-di-(9Z,12Z-octadecadienoyl)-sn-glycero-3-phospho]-3'-[1-(9Z,12Z-octadecadienoyl)-sn-glycero-3-phospho]-glycerol + (9Z)-octadecenoyl-CoA = 1'-[1,2-di-(9Z,12Z-octadecadienoyl)-sn-glycero-3-phospho]-3'-[1-(9Z,12Z-octadecadienoyl)-2-(9Z-octadecenoyl)-sn-glycero-3-phospho]-glycerol + CoA [RHEA:43676]
  a long-chain (3S)-3-hydroxy fatty acyl-CoA + NAD(+) = a long-chain 3-oxo-fatty acyl-CoA + NADH + H(+) [RHEA:52656]
  1'-[1,2-di-(9Z,12Z-octadecadienoyl)-sn-glycero-3-phospho]-3'-[1-(9Z,12Z-octadecadienoyl)-sn-glycero-3-phospho]-glycerol + (9Z,12Z)-octadecadienoyl-CoA = 1',3'-bis-[1,2-di-(9Z,12Z-octadecadienoyl)-sn-glycero-3-phospho]-glycerol + CoA [RHEA:43672]
Member: enoyl-CoA hydratase (EC 4.2.1.17); long-chain-3-hydroxyacyl-CoA dehydrogenase (EC 1.1.1.211). Genes: HADHA (A0A8C7RQT5)
  a (3S)-3-hydroxyacyl-CoA = a (2E)-enoyl-CoA + H2O [RHEA:16105]
  a 4-saturated-(3S)-3-hydroxyacyl-CoA = a (3E)-enoyl-CoA + H2O [RHEA:20724]
  (3S)-hydroxyhexadecanoyl-CoA + NAD(+) = 3-oxohexadecanoyl-CoA + NADH + H(+) [RHEA:31159]
  (3S)-hydroxydecanoyl-CoA + NAD(+) = 3-oxodecanoyl-CoA + NADH + H(+) [RHEA:31187]
  (3S)-hydroxyhexadecanoyl-CoA = (2E)-hexadecenoyl-CoA + H2O [RHEA:31163]
  (3S)-hydroxyoctanoyl-CoA + NAD(+) = 3-oxooctanoyl-CoA + NADH + H(+) [RHEA:31195]
  (3S)-hydroxyoctanoyl-CoA = (2E)-octenoyl-CoA + H2O [RHEA:31199]
  (3S)-3-hydroxydodecanoyl-CoA + NAD(+) = 3-oxododecanoyl-CoA + NADH + H(+) [RHEA:31179]
  (3S)-3-hydroxydodecanoyl-CoA = (2E)-dodecenoyl-CoA + H2O [RHEA:31075]
  (3S)-hydroxytetradecanoyl-CoA + NAD(+) = 3-oxotetradecanoyl-CoA + NADH + H(+) [RHEA:31167]
  1'-[1,2-di-(9Z,12Z-octadecadienoyl)-sn-glycero-3-phospho]-3'-[1-(9Z,12Z-octadecadienoyl)-sn-glycero-3-phospho]-glycerol + (9Z)-octadecenoyl-CoA = 1'-[1,2-di-(9Z,12Z-octadecadienoyl)-sn-glycero-3-phospho]-3'-[1-(9Z,12Z-octadecadienoyl)-2-(9Z-octadecenoyl)-sn-glycero-3-phospho]-glycerol + CoA [RHEA:43676]
  1'-[1,2-di-(9Z,12Z-octadecadienoyl)-sn-glycero-3-phospho]-3'-[1-(9Z,12Z-octadecadienoyl)-sn-glycero-3-phospho]-glycerol + hexadecanoyl-CoA = 1'-[1,2-di-(9Z,12Z-octadecadienoyl)-sn-glycero-3-phospho]-3'-[1-(9Z,12Z-octadecadienoyl)-2-hexadecanoyl-sn-glycero-3-phospho]-glycerol + CoA [RHEA:43680]
  a long-chain (3S)-3-hydroxy fatty acyl-CoA + NAD(+) = a long-chain 3-oxo-fatty acyl-CoA + NADH + H(+) [RHEA:52656]
  1'-[1,2-di-(9Z,12Z-octadecadienoyl)-sn-glycero-3-phospho]-3'-[1-(9Z,12Z-octadecadienoyl)-sn-glycero-3-phospho]-glycerol + (9Z,12Z)-octadecadienoyl-CoA = 1',3'-bis-[1,2-di-(9Z,12Z-octadecadienoyl)-sn-glycero-3-phospho]-glycerol + CoA [RHEA:43672]
Member: enoyl-CoA hydratase (EC 4.2.1.17); long-chain-3-hydroxyacyl-CoA dehydrogenase (EC 1.1.1.211). Genes: HADHA (A0A8C7RNN7)
  a (3S)-3-hydroxyacyl-CoA = a (2E)-enoyl-CoA + H2O [RHEA:16105]
  a 4-saturated-(3S)-3-hydroxyacyl-CoA = a (3E)-enoyl-CoA + H2O [RHEA:20724]
  (3S)-hydroxyhexadecanoyl-CoA + NAD(+) = 3-oxohexadecanoyl-CoA + NADH + H(+) [RHEA:31159]
  (3S)-hydroxydecanoyl-CoA + NAD(+) = 3-oxodecanoyl-CoA + NADH + H(+) [RHEA:31187]
  (3S)-hydroxyhexadecanoyl-CoA = (2E)-hexadecenoyl-CoA + H2O [RHEA:31163]
  (3S)-hydroxyoctanoyl-CoA + NAD(+) = 3-oxooctanoyl-CoA + NADH + H(+) [RHEA:31195]
  (3S)-hydroxyoctanoyl-CoA = (2E)-octenoyl-CoA + H2O [RHEA:31199]
  (3S)-3-hydroxydodecanoyl-CoA + NAD(+) = 3-oxododecanoyl-CoA + NADH + H(+) [RHEA:31179]
  (3S)-3-hydroxydodecanoyl-CoA = (2E)-dodecenoyl-CoA + H2O [RHEA:31075]
  (3S)-hydroxytetradecanoyl-CoA + NAD(+) = 3-oxotetradecanoyl-CoA + NADH + H(+) [RHEA:31167]
  1'-[1,2-di-(9Z,12Z-octadecadienoyl)-sn-glycero-3-phospho]-3'-[1-(9Z,12Z-octadecadienoyl)-sn-glycero-3-phospho]-glycerol + hexadecanoyl-CoA = 1'-[1,2-di-(9Z,12Z-octadecadienoyl)-sn-glycero-3-phospho]-3'-[1-(9Z,12Z-octadecadienoyl)-2-hexadecanoyl-sn-glycero-3-phospho]-glycerol + CoA [RHEA:43680]
  1'-[1,2-di-(9Z,12Z-octadecadienoyl)-sn-glycero-3-phospho]-3'-[1-(9Z,12Z-octadecadienoyl)-sn-glycero-3-phospho]-glycerol + (9Z)-octadecenoyl-CoA = 1'-[1,2-di-(9Z,12Z-octadecadienoyl)-sn-glycero-3-phospho]-3'-[1-(9Z,12Z-octadecadienoyl)-2-(9Z-octadecenoyl)-sn-glycero-3-phospho]-glycerol + CoA [RHEA:43676]
  1'-[1,2-di-(9Z,12Z-octadecadienoyl)-sn-glycero-3-phospho]-3'-[1-(9Z,12Z-octadecadienoyl)-sn-glycero-3-phospho]-glycerol + (9Z,12Z)-octadecadienoyl-CoA = 1',3'-bis-[1,2-di-(9Z,12Z-octadecadienoyl)-sn-glycero-3-phospho]-glycerol + CoA [RHEA:43672]
  a long-chain (3S)-3-hydroxy fatty acyl-CoA + NAD(+) = a long-chain 3-oxo-fatty acyl-CoA + NADH + H(+) [RHEA:52656]
Member: enoyl-CoA hydratase (EC 4.2.1.17); long-chain-3-hydroxyacyl-CoA dehydrogenase (EC 1.1.1.211). Genes: LOC110505842 (A0A8C7W885)
  a (3S)-3-hydroxyacyl-CoA = a (2E)-enoyl-CoA + H2O [RHEA:16105]
  a 4-saturated-(3S)-3-hydroxyacyl-CoA = a (3E)-enoyl-CoA + H2O [RHEA:20724]
  (3S)-hydroxyhexadecanoyl-CoA + NAD(+) = 3-oxohexadecanoyl-CoA + NADH + H(+) [RHEA:31159]
  (3S)-hydroxydecanoyl-CoA + NAD(+) = 3-oxodecanoyl-CoA + NADH + H(+) [RHEA:31187]
  (3S)-hydroxyoctanoyl-CoA + NAD(+) = 3-oxooctanoyl-CoA + NADH + H(+) [RHEA:31195]
  (3S)-hydroxyhexadecanoyl-CoA = (2E)-hexadecenoyl-CoA + H2O [RHEA:31163]
  (3S)-hydroxytetradecanoyl-CoA + NAD(+) = 3-oxotetradecanoyl-CoA + NADH + H(+) [RHEA:31167]
  (3S)-3-hydroxydodecanoyl-CoA = (2E)-dodecenoyl-CoA + H2O [RHEA:31075]
  (3S)-hydroxyoctanoyl-CoA = (2E)-octenoyl-CoA + H2O [RHEA:31199]
  (3S)-3-hydroxydodecanoyl-CoA + NAD(+) = 3-oxododecanoyl-CoA + NADH + H(+) [RHEA:31179]
  1'-[1,2-di-(9Z,12Z-octadecadienoyl)-sn-glycero-3-phospho]-3'-[1-(9Z,12Z-octadecadienoyl)-sn-glycero-3-phospho]-glycerol + (9Z,12Z)-octadecadienoyl-CoA = 1',3'-bis-[1,2-di-(9Z,12Z-octadecadienoyl)-sn-glycero-3-phospho]-glycerol + CoA [RHEA:43672]
  1'-[1,2-di-(9Z,12Z-octadecadienoyl)-sn-glycero-3-phospho]-3'-[1-(9Z,12Z-octadecadienoyl)-sn-glycero-3-phospho]-glycerol + hexadecanoyl-CoA = 1'-[1,2-di-(9Z,12Z-octadecadienoyl)-sn-glycero-3-phospho]-3'-[1-(9Z,12Z-octadecadienoyl)-2-hexadecanoyl-sn-glycero-3-phospho]-glycerol + CoA [RHEA:43680]
  a long-chain (3S)-3-hydroxy fatty acyl-CoA + NAD(+) = a long-chain 3-oxo-fatty acyl-CoA + NADH + H(+) [RHEA:52656]
  1'-[1,2-di-(9Z,12Z-octadecadienoyl)-sn-glycero-3-phospho]-3'-[1-(9Z,12Z-octadecadienoyl)-sn-glycero-3-phospho]-glycerol + (9Z)-octadecenoyl-CoA = 1'-[1,2-di-(9Z,12Z-octadecadienoyl)-sn-glycero-3-phospho]-3'-[1-(9Z,12Z-octadecadienoyl)-2-(9Z-octadecenoyl)-sn-glycero-3-phospho]-glycerol + CoA [RHEA:43676]
Member: enoyl-CoA hydratase (EC 4.2.1.17); long-chain-3-hydroxyacyl-CoA dehydrogenase (EC 1.1.1.211). Genes: LOC110505842 (A0A8C7TKB3)
  a (3S)-3-hydroxyacyl-CoA = a (2E)-enoyl-CoA + H2O [RHEA:16105]
  a 4-saturated-(3S)-3-hydroxyacyl-CoA = a (3E)-enoyl-CoA + H2O [RHEA:20724]
  (3S)-hydroxyhexadecanoyl-CoA + NAD(+) = 3-oxohexadecanoyl-CoA + NADH + H(+) [RHEA:31159]
  (3S)-hydroxydecanoyl-CoA + NAD(+) = 3-oxodecanoyl-CoA + NADH + H(+) [RHEA:31187]
  (3S)-hydroxyoctanoyl-CoA + NAD(+) = 3-oxooctanoyl-CoA + NADH + H(+) [RHEA:31195]
  (3S)-hydroxyhexadecanoyl-CoA = (2E)-hexadecenoyl-CoA + H2O [RHEA:31163]
  (3S)-3-hydroxydodecanoyl-CoA + NAD(+) = 3-oxododecanoyl-CoA + NADH + H(+) [RHEA:31179]
  (3S)-3-hydroxydodecanoyl-CoA = (2E)-dodecenoyl-CoA + H2O [RHEA:31075]
  (3S)-hydroxytetradecanoyl-CoA + NAD(+) = 3-oxotetradecanoyl-CoA + NADH + H(+) [RHEA:31167]
  (3S)-hydroxyoctanoyl-CoA = (2E)-octenoyl-CoA + H2O [RHEA:31199]
  1'-[1,2-di-(9Z,12Z-octadecadienoyl)-sn-glycero-3-phospho]-3'-[1-(9Z,12Z-octadecadienoyl)-sn-glycero-3-phospho]-glycerol + (9Z)-octadecenoyl-CoA = 1'-[1,2-di-(9Z,12Z-octadecadienoyl)-sn-glycero-3-phospho]-3'-[1-(9Z,12Z-octadecadienoyl)-2-(9Z-octadecenoyl)-sn-glycero-3-phospho]-glycerol + CoA [RHEA:43676]
  a long-chain (3S)-3-hydroxy fatty acyl-CoA + NAD(+) = a long-chain 3-oxo-fatty acyl-CoA + NADH + H(+) [RHEA:52656]
  1'-[1,2-di-(9Z,12Z-octadecadienoyl)-sn-glycero-3-phospho]-3'-[1-(9Z,12Z-octadecadienoyl)-sn-glycero-3-phospho]-glycerol + hexadecanoyl-CoA = 1'-[1,2-di-(9Z,12Z-octadecadienoyl)-sn-glycero-3-phospho]-3'-[1-(9Z,12Z-octadecadienoyl)-2-hexadecanoyl-sn-glycero-3-phospho]-glycerol + CoA [RHEA:43680]
  1'-[1,2-di-(9Z,12Z-octadecadienoyl)-sn-glycero-3-phospho]-3'-[1-(9Z,12Z-octadecadienoyl)-sn-glycero-3-phospho]-glycerol + (9Z,12Z)-octadecadienoyl-CoA = 1',3'-bis-[1,2-di-(9Z,12Z-octadecadienoyl)-sn-glycero-3-phospho]-glycerol + CoA [RHEA:43672]
Member: enoyl-CoA hydratase (EC 4.2.1.17); long-chain-3-hydroxyacyl-CoA dehydrogenase (EC 1.1.1.211). Genes: HADHA (A0A8C7RPS5)
  a (3S)-3-hydroxyacyl-CoA = a (2E)-enoyl-CoA + H2O [RHEA:16105]
  a 4-saturated-(3S)-3-hydroxyacyl-CoA = a (3E)-enoyl-CoA + H2O [RHEA:20724]
  (3S)-hydroxyhexadecanoyl-CoA + NAD(+) = 3-oxohexadecanoyl-CoA + NADH + H(+) [RHEA:31159]
  (3S)-hydroxydecanoyl-CoA + NAD(+) = 3-oxodecanoyl-CoA + NADH + H(+) [RHEA:31187]
  (3S)-hydroxyoctanoyl-CoA + NAD(+) = 3-oxooctanoyl-CoA + NADH + H(+) [RHEA:31195]
  (3S)-hydroxyhexadecanoyl-CoA = (2E)-hexadecenoyl-CoA + H2O [RHEA:31163]
  (3S)-3-hydroxydodecanoyl-CoA + NAD(+) = 3-oxododecanoyl-CoA + NADH + H(+) [RHEA:31179]
  (3S)-hydroxytetradecanoyl-CoA + NAD(+) = 3-oxotetradecanoyl-CoA + NADH + H(+) [RHEA:31167]
  (3S)-hydroxyoctanoyl-CoA = (2E)-octenoyl-CoA + H2O [RHEA:31199]
  (3S)-3-hydroxydodecanoyl-CoA = (2E)-dodecenoyl-CoA + H2O [RHEA:31075]
  1'-[1,2-di-(9Z,12Z-octadecadienoyl)-sn-glycero-3-phospho]-3'-[1-(9Z,12Z-octadecadienoyl)-sn-glycero-3-phospho]-glycerol + (9Z,12Z)-octadecadienoyl-CoA = 1',3'-bis-[1,2-di-(9Z,12Z-octadecadienoyl)-sn-glycero-3-phospho]-glycerol + CoA [RHEA:43672]
  1'-[1,2-di-(9Z,12Z-octadecadienoyl)-sn-glycero-3-phospho]-3'-[1-(9Z,12Z-octadecadienoyl)-sn-glycero-3-phospho]-glycerol + (9Z)-octadecenoyl-CoA = 1'-[1,2-di-(9Z,12Z-octadecadienoyl)-sn-glycero-3-phospho]-3'-[1-(9Z,12Z-octadecadienoyl)-2-(9Z-octadecenoyl)-sn-glycero-3-phospho]-glycerol + CoA [RHEA:43676]
  1'-[1,2-di-(9Z,12Z-octadecadienoyl)-sn-glycero-3-phospho]-3'-[1-(9Z,12Z-octadecadienoyl)-sn-glycero-3-phospho]-glycerol + hexadecanoyl-CoA = 1'-[1,2-di-(9Z,12Z-octadecadienoyl)-sn-glycero-3-phospho]-3'-[1-(9Z,12Z-octadecadienoyl)-2-hexadecanoyl-sn-glycero-3-phospho]-glycerol + CoA [RHEA:43680]
  a long-chain (3S)-3-hydroxy fatty acyl-CoA + NAD(+) = a long-chain 3-oxo-fatty acyl-CoA + NADH + H(+) [RHEA:52656]
Member: enoyl-CoA hydratase (EC 4.2.1.17); long-chain-3-hydroxyacyl-CoA dehydrogenase (EC 1.1.1.211). Genes: LOC110505842 (A0A8C7TLD3)
  a (3S)-3-hydroxyacyl-CoA = a (2E)-enoyl-CoA + H2O [RHEA:16105]
  a 4-saturated-(3S)-3-hydroxyacyl-CoA = a (3E)-enoyl-CoA + H2O [RHEA:20724]
  (3S)-hydroxyhexadecanoyl-CoA + NAD(+) = 3-oxohexadecanoyl-CoA + NADH + H(+) [RHEA:31159]
  (3S)-hydroxydecanoyl-CoA + NAD(+) = 3-oxodecanoyl-CoA + NADH + H(+) [RHEA:31187]
  (3S)-hydroxyoctanoyl-CoA + NAD(+) = 3-oxooctanoyl-CoA + NADH + H(+) [RHEA:31195]
  (3S)-hydroxyhexadecanoyl-CoA = (2E)-hexadecenoyl-CoA + H2O [RHEA:31163]
  (3S)-3-hydroxydodecanoyl-CoA + NAD(+) = 3-oxododecanoyl-CoA + NADH + H(+) [RHEA:31179]
  (3S)-hydroxytetradecanoyl-CoA + NAD(+) = 3-oxotetradecanoyl-CoA + NADH + H(+) [RHEA:31167]
  (3S)-hydroxyoctanoyl-CoA = (2E)-octenoyl-CoA + H2O [RHEA:31199]
  (3S)-3-hydroxydodecanoyl-CoA = (2E)-dodecenoyl-CoA + H2O [RHEA:31075]
  a long-chain (3S)-3-hydroxy fatty acyl-CoA + NAD(+) = a long-chain 3-oxo-fatty acyl-CoA + NADH + H(+) [RHEA:52656]
  1'-[1,2-di-(9Z,12Z-octadecadienoyl)-sn-glycero-3-phospho]-3'-[1-(9Z,12Z-octadecadienoyl)-sn-glycero-3-phospho]-glycerol + (9Z,12Z)-octadecadienoyl-CoA = 1',3'-bis-[1,2-di-(9Z,12Z-octadecadienoyl)-sn-glycero-3-phospho]-glycerol + CoA [RHEA:43672]
  1'-[1,2-di-(9Z,12Z-octadecadienoyl)-sn-glycero-3-phospho]-3'-[1-(9Z,12Z-octadecadienoyl)-sn-glycero-3-phospho]-glycerol + (9Z)-octadecenoyl-CoA = 1'-[1,2-di-(9Z,12Z-octadecadienoyl)-sn-glycero-3-phospho]-3'-[1-(9Z,12Z-octadecadienoyl)-2-(9Z-octadecenoyl)-sn-glycero-3-phospho]-glycerol + CoA [RHEA:43676]
  1'-[1,2-di-(9Z,12Z-octadecadienoyl)-sn-glycero-3-phospho]-3'-[1-(9Z,12Z-octadecadienoyl)-sn-glycero-3-phospho]-glycerol + hexadecanoyl-CoA = 1'-[1,2-di-(9Z,12Z-octadecadienoyl)-sn-glycero-3-phospho]-3'-[1-(9Z,12Z-octadecadienoyl)-2-hexadecanoyl-sn-glycero-3-phospho]-glycerol + CoA [RHEA:43680]
Member: enoyl-CoA hydratase (EC 4.2.1.17); long-chain-3-hydroxyacyl-CoA dehydrogenase (EC 1.1.1.211). Genes: HADHA (A0A8C7RQM4)
  a (3S)-3-hydroxyacyl-CoA = a (2E)-enoyl-CoA + H2O [RHEA:16105]
  a 4-saturated-(3S)-3-hydroxyacyl-CoA = a (3E)-enoyl-CoA + H2O [RHEA:20724]
  (3S)-hydroxyhexadecanoyl-CoA + NAD(+) = 3-oxohexadecanoyl-CoA + NADH + H(+) [RHEA:31159]
  (3S)-hydroxydecanoyl-CoA + NAD(+) = 3-oxodecanoyl-CoA + NADH + H(+) [RHEA:31187]
  (3S)-hydroxyoctanoyl-CoA + NAD(+) = 3-oxooctanoyl-CoA + NADH + H(+) [RHEA:31195]
  (3S)-hydroxyhexadecanoyl-CoA = (2E)-hexadecenoyl-CoA + H2O [RHEA:31163]
  (3S)-3-hydroxydodecanoyl-CoA + NAD(+) = 3-oxododecanoyl-CoA + NADH + H(+) [RHEA:31179]
  (3S)-hydroxyoctanoyl-CoA = (2E)-octenoyl-CoA + H2O [RHEA:31199]
  (3S)-3-hydroxydodecanoyl-CoA = (2E)-dodecenoyl-CoA + H2O [RHEA:31075]
  (3S)-hydroxytetradecanoyl-CoA + NAD(+) = 3-oxotetradecanoyl-CoA + NADH + H(+) [RHEA:31167]
  a long-chain (3S)-3-hydroxy fatty acyl-CoA + NAD(+) = a long-chain 3-oxo-fatty acyl-CoA + NADH + H(+) [RHEA:52656]
  1'-[1,2-di-(9Z,12Z-octadecadienoyl)-sn-glycero-3-phospho]-3'-[1-(9Z,12Z-octadecadienoyl)-sn-glycero-3-phospho]-glycerol + hexadecanoyl-CoA = 1'-[1,2-di-(9Z,12Z-octadecadienoyl)-sn-glycero-3-phospho]-3'-[1-(9Z,12Z-octadecadienoyl)-2-hexadecanoyl-sn-glycero-3-phospho]-glycerol + CoA [RHEA:43680]
  1'-[1,2-di-(9Z,12Z-octadecadienoyl)-sn-glycero-3-phospho]-3'-[1-(9Z,12Z-octadecadienoyl)-sn-glycero-3-phospho]-glycerol + (9Z)-octadecenoyl-CoA = 1'-[1,2-di-(9Z,12Z-octadecadienoyl)-sn-glycero-3-phospho]-3'-[1-(9Z,12Z-octadecadienoyl)-2-(9Z-octadecenoyl)-sn-glycero-3-phospho]-glycerol + CoA [RHEA:43676]
  1'-[1,2-di-(9Z,12Z-octadecadienoyl)-sn-glycero-3-phospho]-3'-[1-(9Z,12Z-octadecadienoyl)-sn-glycero-3-phospho]-glycerol + (9Z,12Z)-octadecadienoyl-CoA = 1',3'-bis-[1,2-di-(9Z,12Z-octadecadienoyl)-sn-glycero-3-phospho]-glycerol + CoA [RHEA:43672]
Member: enoyl-CoA hydratase (EC 4.2.1.17); long-chain-3-hydroxyacyl-CoA dehydrogenase (EC 1.1.1.211). Genes: LOC110505842 (A0A8C7TAS8), HADHA (A0A8K9Y3H7)
  a (3S)-3-hydroxyacyl-CoA = a (2E)-enoyl-CoA + H2O [RHEA:16105]
  a 4-saturated-(3S)-3-hydroxyacyl-CoA = a (3E)-enoyl-CoA + H2O [RHEA:20724]
  (3S)-hydroxyhexadecanoyl-CoA + NAD(+) = 3-oxohexadecanoyl-CoA + NADH + H(+) [RHEA:31159]
  (3S)-hydroxydecanoyl-CoA + NAD(+) = 3-oxodecanoyl-CoA + NADH + H(+) [RHEA:31187]
  (3S)-hydroxyoctanoyl-CoA + NAD(+) = 3-oxooctanoyl-CoA + NADH + H(+) [RHEA:31195]
  (3S)-hydroxyhexadecanoyl-CoA = (2E)-hexadecenoyl-CoA + H2O [RHEA:31163]
  (3S)-3-hydroxydodecanoyl-CoA + NAD(+) = 3-oxododecanoyl-CoA + NADH + H(+) [RHEA:31179]
  (3S)-hydroxyoctanoyl-CoA = (2E)-octenoyl-CoA + H2O [RHEA:31199]
  (3S)-hydroxytetradecanoyl-CoA + NAD(+) = 3-oxotetradecanoyl-CoA + NADH + H(+) [RHEA:31167]
  (3S)-3-hydroxydodecanoyl-CoA = (2E)-dodecenoyl-CoA + H2O [RHEA:31075]
  a long-chain (3S)-3-hydroxy fatty acyl-CoA + NAD(+) = a long-chain 3-oxo-fatty acyl-CoA + NADH + H(+) [RHEA:52656]
  1'-[1,2-di-(9Z,12Z-octadecadienoyl)-sn-glycero-3-phospho]-3'-[1-(9Z,12Z-octadecadienoyl)-sn-glycero-3-phospho]-glycerol + hexadecanoyl-CoA = 1'-[1,2-di-(9Z,12Z-octadecadienoyl)-sn-glycero-3-phospho]-3'-[1-(9Z,12Z-octadecadienoyl)-2-hexadecanoyl-sn-glycero-3-phospho]-glycerol + CoA [RHEA:43680]
  1'-[1,2-di-(9Z,12Z-octadecadienoyl)-sn-glycero-3-phospho]-3'-[1-(9Z,12Z-octadecadienoyl)-sn-glycero-3-phospho]-glycerol + (9Z,12Z)-octadecadienoyl-CoA = 1',3'-bis-[1,2-di-(9Z,12Z-octadecadienoyl)-sn-glycero-3-phospho]-glycerol + CoA [RHEA:43672]
  1'-[1,2-di-(9Z,12Z-octadecadienoyl)-sn-glycero-3-phospho]-3'-[1-(9Z,12Z-octadecadienoyl)-sn-glycero-3-phospho]-glycerol + (9Z)-octadecenoyl-CoA = 1'-[1,2-di-(9Z,12Z-octadecadienoyl)-sn-glycero-3-phospho]-3'-[1-(9Z,12Z-octadecadienoyl)-2-(9Z-octadecenoyl)-sn-glycero-3-phospho]-glycerol + CoA [RHEA:43676]
Member: enoyl-CoA hydratase (EC 4.2.1.17); long-chain-3-hydroxyacyl-CoA dehydrogenase (EC 1.1.1.211). Genes: HADHA (A0A8C7RMB9)
  a (3S)-3-hydroxyacyl-CoA = a (2E)-enoyl-CoA + H2O [RHEA:16105]
  a 4-saturated-(3S)-3-hydroxyacyl-CoA = a (3E)-enoyl-CoA + H2O [RHEA:20724]
  (3S)-hydroxyhexadecanoyl-CoA + NAD(+) = 3-oxohexadecanoyl-CoA + NADH + H(+) [RHEA:31159]
  (3S)-hydroxydecanoyl-CoA + NAD(+) = 3-oxodecanoyl-CoA + NADH + H(+) [RHEA:31187]
  (3S)-hydroxyoctanoyl-CoA + NAD(+) = 3-oxooctanoyl-CoA + NADH + H(+) [RHEA:31195]
  (3S)-hydroxyhexadecanoyl-CoA = (2E)-hexadecenoyl-CoA + H2O [RHEA:31163]
  (3S)-hydroxyoctanoyl-CoA = (2E)-octenoyl-CoA + H2O [RHEA:31199]
  (3S)-3-hydroxydodecanoyl-CoA = (2E)-dodecenoyl-CoA + H2O [RHEA:31075]
  (3S)-3-hydroxydodecanoyl-CoA + NAD(+) = 3-oxododecanoyl-CoA + NADH + H(+) [RHEA:31179]
  (3S)-hydroxytetradecanoyl-CoA + NAD(+) = 3-oxotetradecanoyl-CoA + NADH + H(+) [RHEA:31167]
  1'-[1,2-di-(9Z,12Z-octadecadienoyl)-sn-glycero-3-phospho]-3'-[1-(9Z,12Z-octadecadienoyl)-sn-glycero-3-phospho]-glycerol + hexadecanoyl-CoA = 1'-[1,2-di-(9Z,12Z-octadecadienoyl)-sn-glycero-3-phospho]-3'-[1-(9Z,12Z-octadecadienoyl)-2-hexadecanoyl-sn-glycero-3-phospho]-glycerol + CoA [RHEA:43680]
  1'-[1,2-di-(9Z,12Z-octadecadienoyl)-sn-glycero-3-phospho]-3'-[1-(9Z,12Z-octadecadienoyl)-sn-glycero-3-phospho]-glycerol + (9Z)-octadecenoyl-CoA = 1'-[1,2-di-(9Z,12Z-octadecadienoyl)-sn-glycero-3-phospho]-3'-[1-(9Z,12Z-octadecadienoyl)-2-(9Z-octadecenoyl)-sn-glycero-3-phospho]-glycerol + CoA [RHEA:43676]
  a long-chain (3S)-3-hydroxy fatty acyl-CoA + NAD(+) = a long-chain 3-oxo-fatty acyl-CoA + NADH + H(+) [RHEA:52656]
  1'-[1,2-di-(9Z,12Z-octadecadienoyl)-sn-glycero-3-phospho]-3'-[1-(9Z,12Z-octadecadienoyl)-sn-glycero-3-phospho]-glycerol + (9Z,12Z)-octadecadienoyl-CoA = 1',3'-bis-[1,2-di-(9Z,12Z-octadecadienoyl)-sn-glycero-3-phospho]-glycerol + CoA [RHEA:43672]
Member: carnitine O-octanoyltransferase (EC 2.3.1.137). Genes: ENSOMYG00000000485.2 (A0A8C7LKI8), LOC110507826 (A0A8C7RPF8)
  octanoyl-CoA + (R)-carnitine = O-octanoyl-(R)-carnitine + CoA [RHEA:17177]
  4,8-dimethylnonanoyl-CoA + (R)-carnitine = O-4,8-dimethylnonanoyl-(R)-carnitine + CoA [RHEA:44860]
Member: 3-hydroxyacyl-CoA dehydrogenase (EC 1.1.1.35); enoyl-CoA hydratase (EC 4.2.1.17); Delta(3)-Delta(2)-enoyl-CoA isomerase (EC 5.3.3.8). Genes: ehhadh (A0A8C7TCU5)
  a (3S)-3-hydroxyacyl-CoA + NAD(+) = a 3-oxoacyl-CoA + NADH + H(+) [RHEA:22432]
  a 4-saturated-(3S)-3-hydroxyacyl-CoA = a (3E)-enoyl-CoA + H2O [RHEA:20724]
  a (3E)-enoyl-CoA = a 4-saturated (2E)-enoyl-CoA [RHEA:45228]
  a (3Z)-enoyl-CoA = a 4-saturated (2E)-enoyl-CoA [RHEA:45900]
  (3S)-hydroxyhexadecanoyl-CoA + NAD(+) = 3-oxohexadecanoyl-CoA + NADH + H(+) [RHEA:31159]
  (3S)-hydroxyhexanoyl-CoA = (2E)-hexenoyl-CoA + H2O [RHEA:30547]
  (3S)-hydroxydecanoyl-CoA = (2E)-decenoyl-CoA + H2O [RHEA:31191]
  (3S)-hydroxydecanoyl-CoA + NAD(+) = 3-oxodecanoyl-CoA + NADH + H(+) [RHEA:31187]
  (3E)-decenoyl-CoA = (2E)-decenoyl-CoA [RHEA:45752]
  (3E)-hexenoyl-CoA = (2E)-hexenoyl-CoA [RHEA:45736]
  (3S)-hydroxyhexadecanoyl-CoA = (2E)-hexadecenoyl-CoA + H2O [RHEA:31163]
  (3E,5Z)-tetradecadienoyl-CoA = (2E,5Z)-tetradecadienoyl-CoA [RHEA:47464]
  (3Z)-hexenoyl-CoA = (2E)-hexenoyl-CoA [RHEA:45748]
  (3E,5Z)-octadienoyl-CoA = (2E,5Z)-octadienoyl-CoA [RHEA:49932]
  (3S)-hydroxyhexadecanedioyl-CoA + NAD(+) = 3-oxohexadecanedioyl-CoA + NADH + H(+) [RHEA:40267]
  (2E)-hexadecenedioyl-CoA + H2O = (3S)-hydroxyhexadecanedioyl-CoA [RHEA:40259]
  (2S,3S)-3-hydroxy-2-methylbutanoyl-CoA = (2E)-2-methylbut-2-enoyl-CoA + H2O [RHEA:31119]
Member: 3-hydroxyacyl-CoA dehydrogenase (EC 1.1.1.35); enoyl-CoA hydratase (EC 4.2.1.17); Delta(3)-Delta(2)-enoyl-CoA isomerase (EC 5.3.3.8). Genes: ehhadh (A0A8C7TCV4)
  a (3S)-3-hydroxyacyl-CoA + NAD(+) = a 3-oxoacyl-CoA + NADH + H(+) [RHEA:22432]
  a 4-saturated-(3S)-3-hydroxyacyl-CoA = a (3E)-enoyl-CoA + H2O [RHEA:20724]
  a (3E)-enoyl-CoA = a 4-saturated (2E)-enoyl-CoA [RHEA:45228]
  a (3Z)-enoyl-CoA = a 4-saturated (2E)-enoyl-CoA [RHEA:45900]
  (3S)-hydroxyhexadecanoyl-CoA + NAD(+) = 3-oxohexadecanoyl-CoA + NADH + H(+) [RHEA:31159]
  (3S)-hydroxyhexanoyl-CoA = (2E)-hexenoyl-CoA + H2O [RHEA:30547]
  (3S)-hydroxydecanoyl-CoA = (2E)-decenoyl-CoA + H2O [RHEA:31191]
  (3S)-hydroxydecanoyl-CoA + NAD(+) = 3-oxodecanoyl-CoA + NADH + H(+) [RHEA:31187]
  (3E)-decenoyl-CoA = (2E)-decenoyl-CoA [RHEA:45752]
  (3E)-hexenoyl-CoA = (2E)-hexenoyl-CoA [RHEA:45736]
  (3S)-hydroxyhexadecanoyl-CoA = (2E)-hexadecenoyl-CoA + H2O [RHEA:31163]
  (3E,5Z)-tetradecadienoyl-CoA = (2E,5Z)-tetradecadienoyl-CoA [RHEA:47464]
  (3E,5Z)-octadienoyl-CoA = (2E,5Z)-octadienoyl-CoA [RHEA:49932]
  (3Z)-hexenoyl-CoA = (2E)-hexenoyl-CoA [RHEA:45748]
  (2E)-hexadecenedioyl-CoA + H2O = (3S)-hydroxyhexadecanedioyl-CoA [RHEA:40259]
  (3S)-hydroxyhexadecanedioyl-CoA + NAD(+) = 3-oxohexadecanedioyl-CoA + NADH + H(+) [RHEA:40267]
  (2S,3S)-3-hydroxy-2-methylbutanoyl-CoA = (2E)-2-methylbut-2-enoyl-CoA + H2O [RHEA:31119]
Member. Genes: HADHA (A0A8C7RNH2), LOC110505842 (A0A8C7TC96)
  (3S)-hydroxyhexadecanoyl-CoA + NAD(+) = 3-oxohexadecanoyl-CoA + NADH + H(+) [RHEA:31159]
  (3S)-hydroxydecanoyl-CoA + NAD(+) = 3-oxodecanoyl-CoA + NADH + H(+) [RHEA:31187]
  (3S)-hydroxyhexadecanoyl-CoA = (2E)-hexadecenoyl-CoA + H2O [RHEA:31163]
Member. Genes: ENSOMYG00000025887.2 (A0A8C7RND2), LOC110507826 (A0A8C7RW52), cpt2 (A0A8C7TMD5)
  4,8-dimethylnonanoyl-CoA + (R)-carnitine = O-4,8-dimethylnonanoyl-(R)-carnitine + CoA [RHEA:44860]
Member. Genes: ech1 (A0A8C7TBA1)
  (3E,5Z,8Z,11Z,14Z)-eicosapentaenoyl-CoA = (2E,4E,8Z,11Z,14Z)-eicosapentaenoyl-CoA [RHEA:45224]
  (3E,5Z)-octadienoyl-CoA = (2E,4E)-octadienoyl-CoA [RHEA:45244]
Member. Genes: ech1 (A0A8C7TCP5)
  (3E,5Z)-octadienoyl-CoA = (2E,4E)-octadienoyl-CoA [RHEA:45244]
  (3E,5Z,8Z,11Z,14Z)-eicosapentaenoyl-CoA = (2E,4E,8Z,11Z,14Z)-eicosapentaenoyl-CoA [RHEA:45224]
Other members. Genes: hsd17b4 (A0A060YW69), LOC110491659 (A0A8C7PEW4), ENSOMYG00000034375.2 (A0A8C7SWA2), ech1 (A0A8C7TQ82)

Pathway: fatty acid beta-oxidation (lipid metabolism) in Oncorhynchus mykiss.
